# Cell cycle organisation > mitosis and meiosis > sister chromatid separation > cohesin loading > SCC2-SCC4 adherin complex > adherin (SCC4)

Organism: Zostera marina
Source: MapMan bin assignment (PLAZA 5.0)

Genes assigned to this bin (1):
- Zosma04g20630

Identifier: 13.3.4.2.1.2
Parent bin: Cell cycle organisation > mitosis and meiosis > sister chromatid separation > cohesin loading > SCC2-SCC4 adherin complex
